Cellular respiration > pyruvate oxidation > mitochondrial pyruvate dehydrogenase complex > component E1 heterodimer > subunit beta
Oryza alta, MapMan bin assignment (PLAZA 5.0)

Identifier: 2.2.1.1.2
Parent bin: Cellular respiration > pyruvate oxidation > mitochondrial pyruvate dehydrogenase complex > component E1 heterodimer

Genes assigned to this bin (4):
- GWHGAZTO049514
- GWHGAZTO052224
- GWHGAZTO096110
- GWHGAZTO098636
